Adenosylcobalamin biosynthesis in Prosthecobacter vanneervenii

Class: Cofactor biosynthesis. Proteins placed by automatic annotation (unreviewed entries).

Sub-pathway: adenosylcobalamin from cob(II)yrinate a,c-diamide
Step 2 of 7: corrinoid adenosyltransferase (EC 2.5.1.17). Genes: HNQ65_001220 (A0A7W8DJ26)
  2 cob(II)alamin + reduced [electron-transfer flavoprotein] + 2 ATP = 2 adenosylcob(III)alamin + 2 triphosphate + oxidized [electron-transfer flavoprotein] + 3 H(+) [RHEA:28671]
  2 cob(II)yrinate a,c diamide + reduced [electron-transfer flavoprotein] + 2 ATP = 2 adenosylcob(III)yrinate a,c-diamide + 2 triphosphate + oxidized [electron-transfer flavoprotein] + 3 H(+) [RHEA:11528]
